Pathway: RNA degradation - Acholeplasma oculi
KEGG pathway aoc03018
Organism: Acholeplasma oculi (Prokaryotes > Bacteria > Mycoplasmatota > Acholeplasma)
Derived from the reference map by orthology, which does not show that the pathway is active here.
Class: Genetic Information Processing > Folding, sorting and degradation

## Genes
  eno (Aocu_10400): Enolase [K01689; EC 4.2.1.11]
  pnp (Aocu_09150): Polyribonucleotide nucleotidyltransferase [K00962; EC 2.7.7.8]
  Aocu_06560: ATP-dependent RNA helicase, DEAD/DEAH box containing [K11927; EC 5.6.2.7]
  rnr (Aocu_10370): Ribonuclease R [K12573; EC 3.1.13.1]
  Aocu_05560: DEAD box ATP-dependent RNA helicase [K05592; EC 5.6.2.7]
  Aocu_01930: ATP-dependent DNA helicase, RecQ-family [K03654; EC 5.6.2.4]
  rny (Aocu_10070): Ribonuclease Y [K18682; EC 3.1.-.-]
  rnjA1 (Aocu_09380): Ribonuclease J [K12574; EC 3.1.-.-]
  rnjA2 (Aocu_11240): Ribonuclease J [K12574; EC 3.1.-.-]
  pfkA2 (Aocu_04010): 6-Phosphofructokinase [K00850; EC 2.7.1.11]
  dnaK (Aocu_06880): Chaperone protein DnaK [K04043]
